# Alanine, aspartate and glutamate metabolism - Microvirga terrae
KEGG pathway mtez00250
Organism: Microvirga terrae (Prokaryotes > Bacteria > Alphaproteobacteria > Microvirga)
Genes are placed on KEGG's reference pathway by orthology. The organism may not use every step.
Only part of this genome's gene assignments is listed here.
Class: Metabolism > Amino acid metabolism

Reactions:
Succinate semialdehyde => Succinate. Succinate semialdehyde + NAD+ + H2O <=> Succinate + NADH + H+ (R00713, EC 1.2.1.16). Catalysed by succinate-semialdehyde dehydrogenase / glutarate-semialdehyde dehydrogenase: HPT29_006235, HPT29_016400.
Succinate semialdehyde => Succinate. Succinate semialdehyde + NADP+ + H2O <=> Succinate + NADPH + H+ (R00714, EC 1.2.1.16, 1.2.1.79). Catalysed by succinate-semialdehyde dehydrogenase / glutarate-semialdehyde dehydrogenase: HPT29_006235, HPT29_016400.
L-Glutamate <=> Ammonia + 2-Oxoglutarate. L-Glutamate + NAD+ + H2O <=> 2-Oxoglutarate + Ammonia + NADH + H+ (R00243, EC 1.4.1.2). Catalysed by glutamate dehydrogenase: HPT29_001830.
L-Glutamate <=> Ammonia + 2-Oxoglutarate. L-Glutamate + NADP+ + H2O <=> 2-Oxoglutarate + Ammonia + NADPH + H+ (R00248, EC 1.4.1.13). Catalysed by glutamate synthase (NADPH) large chain: gltB (HPT29_022070); glutamate synthase (NADPH) small chain: HPT29_022075.
L-Glutamine + 2-Oxoglutarate => L-Glutamate. 2 L-Glutamate + NADP+ <=> L-Glutamine + 2-Oxoglutarate + NADPH + H+ (R00114, EC 1.4.1.13). Catalysed by glutamate synthase (NADPH) large chain: gltB; glutamate synthase (NADPH) small chain: HPT29_022075.
L-Glutamate => L-Glutamine. ATP + L-Glutamate + Ammonia <=> ADP + Orthophosphate + L-Glutamine (R00253, EC 6.3.1.2). Catalysed by glutamine synthetase: glnA (HPT29_014525), HPT29_020905.
L-Glutamine => Ammonia + L-Glutamate. L-Glutamine + H2O <=> L-Glutamate + Ammonia (R00256, EC 3.5.1.2, 6.3.5.5). Catalysed by carbamoyl-phosphate synthase large subunit: carB (HPT29_006890); carbamoyl-phosphate synthase small subunit: carA (HPT29_006940); phosphoribosylformylglycinamidine synthase subunit PurQ / glutaminase: purQ (HPT29_022405).
L-Glutamine => Carbamoyl phosphate. 2 ATP + L-Glutamine + HCO3- + H2O <=> 2 ADP + Orthophosphate + L-Glutamate + Carbamoyl phosphate (R00575, EC 6.3.5.5). Catalysed by carbamoyl-phosphate synthase large subunit: carB; carbamoyl-phosphate synthase small subunit: carA.
L-Glutamine => D-Glucosamine 6-phosphate. L-Glutamine + D-Fructose 6-phosphate <=> L-Glutamate + D-Glucosamine 6-phosphate (R00768, EC 2.6.1.16). Catalysed by glutamine---fructose-6-phosphate transaminase (isomerizing): HPT29_003370, glmS (HPT29_013920).
L-Glutamine => 5-Phosphoribosylamine. 5-Phosphoribosylamine + Diphosphate + L-Glutamate <=> L-Glutamine + 5-Phospho-alpha-D-ribose 1-diphosphate + H2O (R01072, EC 2.4.2.14). Catalysed by amidophosphoribosyltransferase: purF (HPT29_012405).
(S)-1-Pyrroline-5-carboxylate <=> L-Glutamate. (S)-1-Pyrroline-5-carboxylate + NAD+ + 2 H2O <=> L-Glutamate + NADH + H+ (R00707, EC 1.2.1.88). Catalysed by RHH-type transcriptional regulator, proline utilization regulon repressor / proline dehydrogenase / delta 1-pyrroline-5-carboxylate dehydrogenase: putA (HPT29_002430).
(S)-1-Pyrroline-5-carboxylate <=> L-Glutamate. (S)-1-Pyrroline-5-carboxylate + NADP+ + 2 H2O <=> L-Glutamate + NADPH + H+ (R00708, EC 1.2.1.88). Catalysed by RHH-type transcriptional regulator, proline utilization regulon repressor / proline dehydrogenase / delta 1-pyrroline-5-carboxylate dehydrogenase: putA.
L-Aspartate <=> Oxaloacetate. L-Aspartate + 2-Oxoglutarate <=> Oxaloacetate + L-Glutamate (R00355, EC 2.6.1.1). Catalysed by aspartate aminotransferase: HPT29_006830, HPT29_025150.
L-Asparagine => L-Aspartate. L-Asparagine + H2O <=> L-Aspartate + Ammonia (R00485, EC 3.5.1.1). Catalysed by L-asparaginase / beta-aspartyl-peptidase: HPT29_011580.
L-Aspartate <=> L-Asparagine. ATP + L-Aspartate + L-Glutamine + H2O <=> AMP + Diphosphate + L-Asparagine + L-Glutamate (R00578, EC 6.3.5.4). Catalysed by asparagine synthase (glutamine-hydrolysing): asnB (HPT29_013680).
L-Aspartate => N6-(1,2-Dicarboxyethyl)-AMP. GTP + IMP + L-Aspartate <=> GDP + Orthophosphate + N6-(1,2-Dicarboxyethyl)-AMP (R01135, EC 6.3.4.4). Catalysed by adenylosuccinate synthase: HPT29_021625.
N6-(1,2-Dicarboxyethyl)-AMP => Fumarate. N6-(1,2-Dicarboxyethyl)-AMP <=> Fumarate + AMP (R01083, EC 4.3.2.2). Catalysed by adenylosuccinate lyase: purB (HPT29_008705).
L-Aspartate => N-Carbamoyl-L-aspartate. Carbamoyl phosphate + L-Aspartate <=> Orthophosphate + N-Carbamoyl-L-aspartate (R01397, EC 2.1.3.2). Catalysed by aspartate carbamoyltransferase catalytic subunit: HPT29_012230.
L-Aspartate => N-(L-Arginino)succinate. ATP + L-Citrulline + L-Aspartate <=> AMP + Diphosphate + N-(L-Arginino)succinate (R01954, EC 6.3.4.5). Catalysed by argininosuccinate synthase: HPT29_024645.
N-(L-Arginino)succinate => Fumarate. N-(L-Arginino)succinate <=> Fumarate + L-Arginine (R01086, EC 4.3.2.1). Catalysed by argininosuccinate lyase: argH (HPT29_005485), argH (HPT29_010685), argH (HPT29_023315).
